# Non-homologous end-joining - Brucella intermedia
KEGG pathway oin03450
Organism: Brucella intermedia (Prokaryotes > Bacteria > Alphaproteobacteria > Brucella)
Derived from the reference map by orthology, which does not show that the pathway is active here.
Class: Genetic Information Processing > Replication and repair

Genes
IAR37_07190: Ku protein [K10979]
IAR37_07200: Ku protein [K10979]
IAR37_22755: Ku protein [K10979]
ligD (IAR37_07195): DNA ligase [K01971; EC 6.5.1.1]
